echinocandin B biosynthesis in Penicillium freii
Subsystem of Pfreii (Penicillium-GEMs), a genome-scale metabolic model of Penicillium freii. It holds 6 reactions and 1 gene.
The model file names no subsystems; reactions are grouped by the subsystem or pathway that their identifiers have in BiGG, VMH, KEGG or MetaCyc, so a group may be only a fragment of its pathway.

- L-ornithine (L-ORNITHINE_CCO-CYTOSOL) + ATP (ATP_CCO-CYTOSOL) + linoleyl-[acp] => H+ (PROTON_CCO-CYTOSOL) + phosphate (Pi_CCO-CYTOSOL) + ADP (ADP_CCO-CYTOSOL) + lineolate-L-ornithyl-[acp]. no name ENZRXN-23715, encoded by KUM57410.1.
- ATP (ATP_CCO-CYTOSOL) + lineolate-L-ornithyl-[acp] + L-threonine (THR_CCO-CYTOSOL) => phosphate (Pi_CCO-CYTOSOL) + H+ (PROTON_CCO-CYTOSOL) + linoleoyl-L-ornithyl-L-threonyl-[acp] + ADP (ADP_CCO-CYTOSOL). exhinocandin synthetase, encoded by KUM57410.1.
- linoleoyl-L-ornithyl-L-threonyl-[acp] + trans-4-hydroxy-L-proline + ATP (ATP_CCO-CYTOSOL) => lineolate-L-ornithine-L-threonine-trans-hydroxy-L-prolyl-[acp] + phosphate (Pi_CCO-CYTOSOL) + H+ (PROTON_CCO-CYTOSOL) + ADP (ADP_CCO-CYTOSOL). no name ENZRXN-23717, encoded by KUM57410.1.
- 3-hydroxy-L-homotyrosine + ATP (ATP_CCO-CYTOSOL) + lineolate-L-ornithine-L-threonine-trans-hydroxy-L-prolyl-[acp] => phosphate (Pi_CCO-CYTOSOL) + H+ (PROTON_CCO-CYTOSOL) + lineolate-L-ornithine-L-threonine-trans-hydroxy-L-proline-3-hydroxy-L-homotyrosyl-[acp] + ADP (ADP_CCO-CYTOSOL). no name ENZRXN-23718, encoded by KUM57410.1.
- lineolate-L-ornithine-L-threonine-trans-hydroxy-L-proline-3-hydroxy-L-homotyrosyl-[acp] + ATP (ATP_CCO-CYTOSOL) + L-threonine (THR_CCO-CYTOSOL) => ADP (ADP_CCO-CYTOSOL) + lineolate-L-ornithine-L-threonine-trans-hydroxy-L-proline-3-hydroxy-L-homotyrosine-L-threonyl-[acp] + phosphate (Pi_CCO-CYTOSOL) + H+ (PROTON_CCO-CYTOSOL). no name ENZRXN-23719, encoded by KUM57410.1.
- ATP (ATP_CCO-CYTOSOL) + 4-methyl-3-hydroxy-proline + lineolate-L-ornithine-L-threonine-trans-hydroxy-L-proline-3-hydroxy-L-homotyrosine-L-threonyl-[acp] => lineolate-L-ornithine-L-threonine-trans-hydroxy-L-proline-3-hydroxy-L-homotyrosine-L-threonine-4-methyl-3-hydroxy-prolyl-[acp] + ADP (ADP_CCO-CYTOSOL) + phosphate (Pi_CCO-CYTOSOL) + H+ (PROTON_CCO-CYTOSOL). no name ENZRXN-23720, encoded by KUM57410.1.